AGORA2 Clostridiales incertae sedis nov ERR1022419: Phenylalanine metabolism
Organism: Clostridiales incertae sedis nov ERR1022419
10 reactions and 30 genes.

reaction | equation | compartment | EC | gene rule | PMID
DDPA: 3-deoxy-D-arabino-heptulosonate 7-phosphate synthetase | D-Erythrose 4-phosphate + H2O + Phosphoenolpyruvate -> 2-Dehydro-3-deoxy-D-arabino-heptonate 7-phosphate + phosphate | cytosol | 4.1.2.15 | Clostridiales_incertae_sedis_nov_ERR1022419.RAST.CDS.2916 or Clostridiales_incertae_sedis_nov_ERR1022419.RAST.CDS.3975 | -
DHQS: 3-dehydroquinate synthase | 2-Dehydro-3-deoxy-D-arabino-heptonate 7-phosphate -> 3-Dehydroquinate + phosphate | cytosol | 4.2.3.4 | Clostridiales_incertae_sedis_nov_ERR1022419.RAST.CDS.3973 or Clostridiales_incertae_sedis_nov_ERR1022419.RAST.CDS.2917 | -
DHQTi: 3-dehydroquinate dehydratase, irreversible | 3-Dehydroquinate -> 3-Dehydroshikimate + H2O | cytosol | 4.2.1.10 | Clostridiales_incertae_sedis_nov_ERR1022419.RAST.CDS.3968 | -
SHK3Dr: shikimate dehydrogenase | 3-Dehydroshikimate + H+ + NADPH <-> NADP+ + Shikimate | cytosol | 1.1.1.25 | Clostridiales_incertae_sedis_nov_ERR1022419.RAST.CDS.3045 or Clostridiales_incertae_sedis_nov_ERR1022419.RAST.CDS.3969 | -
SHKK: shikimate kinase | ATP + Shikimate -> ADP + H+ + Shikimate 5-phosphate | cytosol | 2.7.1.71 | Clostridiales_incertae_sedis_nov_ERR1022419.RAST.CDS.1117 | -
PSCVT: 3-phosphoshikimate 1-carboxyvinyltransferase | Phosphoenolpyruvate + Shikimate 5-phosphate <-> 5-O-(1-Carboxyvinyl)-3-phosphoshikimate + phosphate | cytosol | 2.5.1.19 | Clostridiales_incertae_sedis_nov_ERR1022419.RAST.CDS.3972 | -
CHORS: chorismate synthase | 5-O-(1-Carboxyvinyl)-3-phosphoshikimate -> chorismate + phosphate | cytosol | 4.2.3.5 | Clostridiales_incertae_sedis_nov_ERR1022419.RAST.CDS.3971 | -
CHORM: chorismate mutase | chorismate -> Prephenate | cytosol | 5.4.99.5 | Clostridiales_incertae_sedis_nov_ERR1022419.RAST.CDS.3970 or Clostridiales_incertae_sedis_nov_ERR1022419.RAST.CDS.3970 | -
PPNDH: prephenate dehydratase | H+ + Prephenate -> CO2 + H2O + keto-phenylpyruvate | cytosol | 4.2.1.51 | Clostridiales_incertae_sedis_nov_ERR1022419.RAST.CDS.3970 or Clostridiales_incertae_sedis_nov_ERR1022419.RAST.CDS.3970 | -
PHETA1: Phenylalanine Transaminase | 2-Oxoglutarate + L-phenylalanine <-> L-glutamate + keto-phenylpyruvate | cytosol | 2.6.1.1, 2.6.1.42, 2.6.1.5, 2.6.1.57, 2.6.1.58, 2.6.1.9 | (Clostridiales_incertae_sedis_nov_ERR1022419.RAST.CDS.181 or Clostridiales_incertae_sedis_nov_ERR1022419.RAST.CDS.2761 or Clostridiales_incertae_sedis_nov_ERR1022419.RAST.CDS.4060 or Clostridiales_incertae_sedis_nov_ERR1022419.RAST.CDS.3123) or (Clostridiales_incertae_sedis_nov_ERR1022419.RAST.CDS.4122 or Clostridiales_incertae_sedis_nov_ERR1022419.RAST.CDS.1527 or Clostridiales_incertae_sedis_nov_ERR1022419.RAST.CDS.4065) or (Clostridiales_incertae_sedis_nov_ERR1022419.RAST.CDS.2761 or Clostridiales_incertae_sedis_nov_ERR1022419.RAST.CDS.2974 or Clostridiales_incertae_sedis_nov_ERR1022419.RAST.CDS.2112 or Clostridiales_incertae_sedis_nov_ERR1022419.RAST.CDS.3123 or Clostridiales_incertae_sedis_nov_ERR1022419.RAST.CDS.79 or Clostridiales_incertae_sedis_nov_ERR1022419.RAST.CDS.2724 or Clostridiales_incertae_sedis_nov_ERR1022419.RAST.CDS.935 or Clostridiales_incertae_sedis_nov_ERR1022419.RAST.CDS.3789 or Clostridiales_incertae_sedis_nov_ERR1022419.RAST.CDS.4060 or Clostridiales_incertae_sedis_nov_ERR1022419.RAST.CDS.1563 or Clostridiales_incertae_sedis_nov_ERR1022419.RAST.CDS.1617 or Clostridiales_incertae_sedis_nov_ERR1022419.RAST.CDS.4048 or Clostridiales_incertae_sedis_nov_ERR1022419.RAST.CDS.320 or Clostridiales_incertae_sedis_nov_ERR1022419.RAST.CDS.3737 or Clostridiales_incertae_sedis_nov_ERR1022419.RAST.CDS.1575 or Clostridiales_incertae_sedis_nov_ERR1022419.RAST.CDS.181) | -